Organism: Cellulomonas cellasea. Proteins placed by automatic annotation (unreviewed entries).

Sub-pathway: 2-amino-4-hydroxy-6-hydroxymethyl-7,8-dihydropteridine diphosphate from 7,8-dihydroneopterin triphosphate
Step 4 of 4: 2-amino-4-hydroxy-6-hydroxymethyldihydropteridine diphosphokinase (EC 2.7.6.3); dihydroneopterin aldolase (EC 4.1.2.25). Genes: CCE01nite_20590 (A0A4Y3KYY6)
  6-hydroxymethyl-7,8-dihydropterin + ATP = (7,8-dihydropterin-6-yl)methyl diphosphate + AMP + H(+) [RHEA:11412]
  7,8-dihydroneopterin = 6-hydroxymethyl-7,8-dihydropterin + glycolaldehyde [RHEA:10540]

Sub-pathway: 5,6,7,8-tetrahydrofolate from 7,8-dihydrofolate
Step 1 of 1: dihydrofolate reductase (EC 1.5.1.3). Genes: folA (CCE01nite_22690, A0A4Y3KZK9)
  (6S)-5,6,7,8-tetrahydrofolate + NADP(+) = 7,8-dihydrofolate + NADPH + H(+) [RHEA:15009]

Pathway: tetrahydrofolate biosynthesis (cofactor biosynthesis) in Cellulomonas cellasea.
